L-histidine biosynthesis in Loigolactobacillus backii

Class: Amino-acid biosynthesis. Proteins placed by automatic annotation (unreviewed entries).

Sub-pathway: L-histidine from 5-phospho-alpha-D-ribose 1-diphosphate
Step 1 of 9: ATP phosphoribosyltransferase (EC 2.4.2.17). Genes: hisG (AYR53_02035, A0A192H081)
  1-(5-phospho-beta-D-ribosyl)-ATP + diphosphate = 5-phospho-alpha-D-ribose 1-diphosphate + ATP [RHEA:18473]
Step 2 of 9: phosphoribosyl-ATP diphosphatase (EC 3.6.1.31). Genes: hisE (AYR53_02000, A0A192GZW3)
  1-(5-phospho-beta-D-ribosyl)-ATP + H2O = 1-(5-phospho-beta-D-ribosyl)-5'-AMP + diphosphate + H(+) [RHEA:22828]
Step 3 of 9: phosphoribosyl-AMP cyclohydrolase (EC 3.5.4.19); phosphoribosyl-ATP diphosphatase (EC 3.6.1.31). Genes: hisI (AYR53_02005, A0A192H117)
  1-(5-phospho-beta-D-ribosyl)-5'-AMP + H2O = 1-(5-phospho-beta-D-ribosyl)-5-[(5-phospho-beta-D-ribosylamino)methylideneamino]imidazole-4-carboxamide [RHEA:20049]
  1-(5-phospho-beta-D-ribosyl)-ATP + H2O = 1-(5-phospho-beta-D-ribosyl)-5'-AMP + diphosphate + H(+) [RHEA:22828]
Step 4 of 9: 1-(5-phosphoribosyl)-5-[(5-phosphoribosylamino)methylideneamino]imidazole-4-carboxamide isomerase (EC 5.3.1.16). Genes: hisA (AYR53_02015, A0A192H036)
  1-(5-phospho-beta-D-ribosyl)-5-[(5-phospho-beta-D-ribosylamino)methylideneamino]imidazole-4-carboxamide = 5-[(5-phospho-1-deoxy-D-ribulos-1-ylimino)methylamino]-1-(5-phospho-beta-D-ribosyl)imidazole-4-carboxamide [RHEA:15469]
Step 5 of 9: imidazole glycerol-phosphate synthase (EC 4.3.2.10). Genes: hisF (AYR53_02010, A0A192H076)
  5-[(5-phospho-1-deoxy-D-ribulos-1-ylimino)methylamino]-1-(5-phospho-beta-D-ribosyl)imidazole-4-carboxamide + L-glutamine = D-erythro-1-(imidazol-4-yl)glycerol 3-phosphate + 5-amino-1-(5-phospho-beta-D-ribosyl)imidazole-4-carboxamide + L-glutamate + H(+) [RHEA:24793]
Step 5 of 9: imidazole glycerol-phosphate synthase (EC 4.3.2.10); glutaminase (EC 3.5.1.2). Genes: hisH (AYR53_02020, A0A192GYP4)
  5-[(5-phospho-1-deoxy-D-ribulos-1-ylimino)methylamino]-1-(5-phospho-beta-D-ribosyl)imidazole-4-carboxamide + L-glutamine = D-erythro-1-(imidazol-4-yl)glycerol 3-phosphate + 5-amino-1-(5-phospho-beta-D-ribosyl)imidazole-4-carboxamide + L-glutamate + H(+) [RHEA:24793]
  L-glutamine + H2O = L-glutamate + NH4(+) [RHEA:15889]
Step 6 of 9: imidazoleglycerol-phosphate dehydratase (EC 4.2.1.19). Genes: hisB (AYR53_02025, A0A192GZW8)
  D-erythro-1-(imidazol-4-yl)glycerol 3-phosphate = 3-(imidazol-4-yl)-2-oxopropyl phosphate + H2O [RHEA:11040]
Step 7 of 9: histidinol-phosphate transaminase (EC 2.6.1.9). Genes: hisC (AYR53_01995, A0A192GYN9)
  L-histidinol phosphate + 2-oxoglutarate = 3-(imidazol-4-yl)-2-oxopropyl phosphate + L-glutamate [RHEA:23744]
Step 8 of 9: histidinol-phosphatase (EC 3.1.3.15). Genes: AYR53_02045 (A0A192GYP9)
  L-histidinol phosphate + H2O = L-histidinol + phosphate [RHEA:14465]
Step 9 of 9: histidinol dehydrogenase (EC 1.1.1.23). Genes: hisD (AYR53_02030, A0A192H123)
  L-histidinol + 2 NAD(+) + H2O = L-histidine + 2 NADH + 3 H(+) [RHEA:20641]

Not placed at a step:
Other members. Genes: hisZ (AYR53_02040, A0A192H041)
